TCA cycle (plant)

Organism: Synechocystis sp. PCC 6803
Source: Plant Reactome R-SPC-1119533; GO: tricarboxylic acid cycle (GO:0006099)

Inferred computationally, by protein orthology, from the curated rice pathway; names of forms and residue numbers follow that pathway's proteins.

Part of: Generation of precursor metabolites and energy

Steps, following the curated links (steps without a link are placed after those that make their inputs):

Step 1. succinyl-CoA + ADP + orthophosphate => succinate + ATP + CoA-SH
SUCC-CoA + ADP + Pi => SUCCA + ATP + CoA-SH
Location: mitochondrial matrix
Catalysed by: SCS dimer, succinate-CoA ligase (ADP-forming) activity (EC 6.2.1.5)
Where:
  SUCC-CoA = succinyl-CoA(5-)
  SUCCA = succinate(2-)
  CoA-SH = coenzyme A(4-)
  SCS dimer = complex of sucD, sucC
Followed by: step 2

Step 2. succinate + ubiquinone => fumarate + ubiquinol
SUCCA [mitochondrial matrix] + CoQ [mitochondrial inner membrane] => FUMA [mitochondrial matrix] + QH2 [mitochondrial inner membrane]
Catalysed by: SDH complex [mitochondrial inner membrane], succinate dehydrogenase (quinone) activity (EC 1.3.5.1)
Where:
  CoQ = coenzyme Q10
  FUMA = fumarate(2-)
  QH2 = ubiquinol
  SDH complex = complex of frdA, Homologues of SDH2-1 (LOC_OS08G02640.1), Ghost homologue of SDH3 subunits, Ghost homologue of SDH4 (LOC_Os01g70980)
  Homologues of SDH2-1 (LOC_OS08G02640.1) = any of sdhB
Followed by: step 3

Step 3. fumarate + H2O <=> malate
FUMA + H2O => MAL
Location: mitochondrial matrix
Catalysed by: fumC, fumarate hydratase activity (EC 4.2.1.2)
Where:
  MAL = (S)-malate(2-)

Step 4. isocitrate + NAD+ => 2-oxoglutarate + CO2 + NADH + H+
ISCIT + NAD+ => 2OG + CO2 + NADH + H+
Location: mitochondrial matrix
Catalysed by: IDH (NAD) complex, isocitrate dehydrogenase (NAD+) activity (EC 1.1.1.41)
Where:
  ISCIT = D-threo-isocitrate(3-)
  2OG = 2-oxoglutarate(2-)
  IDH (NAD) complex = complex of icd, Ghost homologue of IDH (NAD) c (LOC_OS01G16900.1)

Members (6): frdA, fumC, icd, sdhB, sucC, sucD